Fatty acid biosynthesis (even-chain) in Haemonchus contortus
Subsystem of L2_c (haecon-GEM), a genome-scale metabolic model of Haemonchus contortus. It holds 12 reactions and 4 genes.

- acetyl-[ACP] + H+ + malonyl-[ACP] -> [ACP] + acetoacetyl-[ACP] + CO2 in the cytosol. Acyl-[acyl-carrier-protein]:malonyl-[acyl-carrier-protein] C-acyltransferase (decarboxylating) (EC 2.3.1.85, 2.3.1.179), encoded by V3C99_004091 or V3C99_017408.
- acetoacetyl-[ACP] + H+ + NADPH -> (R)-3-hydroxybutanoyl-[ACP] + NADP+ in the cytosol. (3R)-3-hydroxybutanoyl-[acyl-carrier protein]:NADP+ oxidoreductase (EC 2.3.1.85, 2.3.1.86, 1.1.1.100), encoded by V3C99_017408.
- (R)-3-hydroxybutanoyl-[ACP] -> but-2-enoyl-[ACP] + H2O in the cytosol. (3R)-3-hydroxybutanoyl-[acyl-carrier-protein] hydro-lyase (EC 2.3.1.85, 4.2.1.59), encoded by V3C99_017408.
- but-2-enoyl-[ACP] + H+ + NADPH -> butyryl-[ACP] + NADP+ in the cytosol. butyryl-[acp]:NADP+ trans-2-oxidoreductase (EC 2.1.3.85, 1.3.1.39), encoded by V3C99_011064 or V3C99_011065 or V3C99_017408.
- butyryl-[ACP] + H+ + malonyl-[ACP] -> [ACP] + 3-oxohexanoyl-[ACP] + CO2 in the cytosol. butyryl-[acyl-carrier protein]:malonyl-[acyl-carrier-protein] C-acyltransferase (decarboxylating) (EC 2.3.1.85, 2.3.1.41, 2.3.1.179), encoded by V3C99_004091 or V3C99_017408.
- 3-oxohexanoyl-[ACP] + H+ + NADPH -> D-3-hydroxyhexanoyl-[ACP] + NADP+ in the cytosol. (3R)-3-hydroxyhexanoyl-[acyl-carrier-protein]:NADP+ oxidoreductase (EC 2.3.1.85, 2.3.1.86, 1.1.1.100), encoded by V3C99_017408.
- D-3-hydroxyhexanoyl-[ACP] -> (2E)-hexenoyl-[ACP] + H2O in the cytosol. (3R)-3-hydroxybutanoyl-[acyl-carrier-protein] hydro-lyase (EC 2.3.1.85, 4.2.1.59), encoded by V3C99_017408.
- (2E)-hexenoyl-[ACP] + H+ + NADPH -> hexanoyl-[ACP] + NADP+ in the cytosol. hexanoyl-[acp]:NADP+ trans-2-oxidoreductase (EC 2.3.1.85, 1.3.1.39), encoded by V3C99_017408.
- H+ + hexanoyl-[ACP] + malonyl-[ACP] -> [ACP] + 3-oxooctanoyl-[ACP] + CO2 in the cytosol. hexanoyl-[acyl-carrier protein]:malonyl-[acyl-carrier-protein] C-acyltransferase (decarboxylating) (EC 2.3.1.85, 2.3.1.41, 2.3.1.179), encoded by V3C99_004091 or V3C99_017408.
- 3-oxooctanoyl-[ACP] + H+ + NADPH -> (R)-3-hydroxyoctanoyl-[ACP] + NADP+ in the cytosol. (3R)-3-hydroxyoctanoyl-[acyl-carrier-protein]:NADP+ oxidoreductase (EC 2.3.1.85, 2.3.1.86, 1.1.1.100), encoded by V3C99_017408.
- (R)-3-hydroxyoctanoyl-[ACP] -> (2E)-octenoyl-[ACP] + H2O in the cytosol. (3R)-3-hydroxyoctanoyl-[acyl-carrier-protein] hydro-lyase (EC 2.3.1.85, 4.2.1.59), encoded by V3C99_017408.
- (2E)-octenoyl-[ACP] + H+ + NADPH -> NADP+ + octanoyl-[ACP] in the cytosol. octanoyl-[acp]:NADP+ trans-2-oxidoreductase (EC 2.3.1.85, 1.3.1.39), encoded by V3C99_017408.